lipid-dependent phytate biosynthesis II (via Ins(1,3,4)P3)

Organism: Zea mays Il14H
Source: MaizeGDB_E2P2_Il14H E2P2 pathway table (computationally predicted pathway/genome database)

Reaction steps:
1. D-myo-inositol (1,3,4)-trisphosphate + ATP => H+ + D-myo-inositol (1,3,4,6)-tetrakisphosphate + ADP (EC 2.7.1.159; 2.7.1.133-RXN)
   no enzyme is linked to this step in the database
2. D-myo-inositol (1,3,4,6)-tetrakisphosphate + ATP => H+ + 1D-myo-inositol (1,2,3,4,6)-pentakisphosphate + ADP (EC 2.7.1; RXN-7185)
   no enzyme is linked to this step in the database
3. 1D-myo-inositol (1,2,3,4,6)-pentakisphosphate + ATP => H+ + phytate + ADP (EC 2.7.1.140; RXN-7186)
   no enzyme is linked to this step in the database
4. D-myo-inositol (1,3,4)-trisphosphate + ATP => H+ + D-myo-inositol (1,3,4,5)-tetrakisphosphate + ADP (EC 2.7.1.159; 2.7.1.139-RXN)
   enzyme: inositol-1,3,4-trisphosphate 5/6-kinase, encoded by Zm00028ab024590, Zm00028ab025570, Zm00028ab056470, Zm00028ab097860, Zm00028ab191580, Zm00028ab221870, Zm00028ab246910, Zm00028ab246920, Zm00028ab248170, Zm00028ab284700, Zm00028ab326970, Zm00028ab374740, Zm00028ab386510, Zm00028ab409570, Zm00028ab443770, Zm00028ab443810, Zm00028ab443840
5. D-myo-inositol (1,3,4,5)-tetrakisphosphate + ATP => H+ + D-myo-inositol 1,3,4,5,6-pentakisphosphate + ADP (EC 2.7.1.151; RXN-7184)
   enzyme: inositol-polyphosphate multikinase, encoded by Zm00028ab077300, Zm00028ab145910, Zm00028ab217990, Zm00028ab249520, Zm00028ab284720, Zm00028ab374730, Zm00028ab406960, Zm00028ab406970, Zm00028ab443780
6. D-myo-inositol (1,3,4,6)-tetrakisphosphate + ATP => H+ + D-myo-inositol 1,3,4,5,6-pentakisphosphate + ADP (EC 2.7.1.140; 2.7.1.140-RXN)
   enzyme: inositol-tetrakisphosphate 5-kinase, encoded by Zm00028ab077300, Zm00028ab145910, Zm00028ab217990, Zm00028ab249520, Zm00028ab284720, Zm00028ab374730, Zm00028ab406960, Zm00028ab406970, Zm00028ab443780
   follows step 1
7. ATP + D-myo-inositol 1,3,4,5,6-pentakisphosphate => ADP + phytate + H+ (EC 2.7.1.158; RXN-7163)
   enzyme: inositol-pentakisphosphate 2-kinase, encoded by Zm00028ab068310, Zm00028ab445090
   follows step 5

Genes (28): Zm00028ab024590, Zm00028ab025570, Zm00028ab056470, Zm00028ab097860, Zm00028ab191580, Zm00028ab221870, Zm00028ab246910, Zm00028ab246920, Zm00028ab248170, Zm00028ab284700, Zm00028ab326970, Zm00028ab374740, Zm00028ab386510, Zm00028ab409570, Zm00028ab443770, Zm00028ab443810, Zm00028ab443840, Zm00028ab077300, Zm00028ab145910, Zm00028ab217990, Zm00028ab249520, Zm00028ab284720, Zm00028ab374730, Zm00028ab406960, Zm00028ab406970, Zm00028ab443780, Zm00028ab068310, Zm00028ab445090

Identifier: PWY-4562
Synonyms: lipid-dependent phytic acid biosynthesis II (via Ins(1,3,4)P3); lipid-dependent InsP6 biosynthesis II (via Ins(1,3,4)P3)
Pathway class: Cyclitol Degradation; Cyclitols Biosynthesis
Linked pathways: D-myo-inositol 1,3,4,5,6-pentakisphosphate -> lipid-dependent phytate biosynthesis I (via Ins(1,4,5)P3)

Summary (from the reference record of this pathway):
General Information: Phytate (phytic acid) is the most abundant myo-inositol phosphate (hexakisphosphate) in plant cells. Phytate serves as a storage form of myo-inositol, phosphate and mineral nutrients for utilization during seed germination and seedling growth. It is deposited within single-membrane storage organelles referred to as protein bodies and is usually present as mixed complexes with minerals (K+, Mg2+, Ca2+, Fe2+, Zn2+) known as phytin [PMID 11590064, 8744268]. Up to 80% of the total seed phosphorus is stored in phytin [PMID 15700415]. Although phytate is found in large quantities in seeds, it is also present in other plant tissues and organs such as pollen, roots, tuber and turions (for review see [PMID 14568069]). The potential of phytate to form very stable complexes with mineral and proteins confers upon this molecule its notorious antinutritional properties. Humans and monogastric animals lack the hydrolytic phytases in their digestive tract. Therefore, the high concentrations of phytate in food grains and its ability to chelate mineral cations compromise mineral absorption. Undigested phytate in animal waste also contributes to eutrophication and environmental phosphorus pollution [PMID 11590064, 11906835]. Currently, little is known of the biosynthesis of phytate. There appears to be several routes of synthesis: a lipid-dependent route which uses Ins(1,4,5)P3 produced from phosphatidylinositol 4,5-biphosphate hydrolysis by phospholipase C (see phospholipases), and a lipid-independent route relying on the phosphorylation of myo-inositol or Ins(3)P. This Pathway in Plants: In this pathway, phytate is also obtained from the successive phosphorylation of Ins(1,4,5)P3 released from PtdIns(4,5)P2 (phosphatidylinositol 4,5-biphosphate) by the action of a specific phospholipase C, as is the case in lipid-dependent phytate biosynthesis I (via Ins(1,4,5)P3). The utilization of lipid-derived Ins(1,4,5)P3, however, is indirect in that it first requires the conversion of Ins(1,4,5)P3 to Ins(1,3,4)P3. This presumably occurs through the action of a 3-kinase which produces Ins(1,3,4,5)P4, which is then hydrolyzed by a 5-phosphatase to produce Ins(1,3,4)P3 [PMID 14568069]. Ins(1,3,4)P3 is then converted by a type of Ins trisphosphate kinases which do not recognize Ins(1,4,5)P3 as substrate: an Ins(1,3,4)P3 5-/6-kinase. The following phosphorylation steps are catalyzed by the same enzymes used in lipid-dependent phytate biosynthesis I (via Ins(1,4,5)P3): an Ins(1,4,5)P3 3-/5-/6-kinase, which in Arabidopsis thaliana is encoded by two genes, AtIPK2α andAtIPK2β; and an inositol polyphosphate 2-kinase, encoded by the Arabidopsis AtIPK1 gene. All of these proteins can catalyze the conversion of several inositol phosphates.
